Organism: Acer truncatum
Source: MapMan bin assignment (PLAZA 5.0)

Genes assigned to this bin (2):
- Atru.chr11.1229
- Atru.chr11.1316

MapMan bin: RNA processing > pre-mRNA splicing > U2-type-intron-specific major spliceosome > U1 small nuclear ribonucleoprotein particle (snRNP) > accessory protein activities > pre-mRNA-processing protein (PRP40C)
Identifier: 16.2.1.1.5.5
Parent bin: RNA processing > pre-mRNA splicing > U2-type-intron-specific major spliceosome > U1 small nuclear ribonucleoprotein particle (snRNP) > accessory protein activities
